Starch and sucrose metabolism - Methanosalsum zhilinae
KEGG pathway mzh00500
Organism: Methanosalsum zhilinae (Prokaryotes > Archaea > Methanobacteriota > Methanosalsum)
Genes are placed on KEGG's reference pathway by orthology. The organism may not use every step.
Class: Metabolism > Carbohydrate metabolism

[Glycogen degradation, glycogen => glucose-6P (module M00855, partly present)]
Step 1: Starch => D-Glucose 1-phosphate. Starch + Orthophosphate <=> Amylose + D-Glucose 1-phosphate (R02111, EC 2.4.1.1). Catalysed by glycogen phosphorylase: Mzhil_1082.
Step 2: D-Glucose 1-phosphate <=> D-Glucose 6-phosphate (R08639, EC 5.4.2.2). Catalysed by phosphomannomutase / phosphoglucomutase: Mzhil_1815.

[Further reactions]
  D-Glucose 1-phosphate => UDP-glucose. UTP + D-Glucose 1-phosphate <=> Diphosphate + UDP-glucose (R00289, EC 2.7.7.9). Catalysed by UTP--glucose-1-phosphate uridylyltransferase: Mzhil_1640.
  D-Glucose 6-phosphate <=> D-Fructose 6-phosphate (R00771, EC 5.3.1.9). Catalysed by glucose-6-phosphate isomerase, archaeal: Mzhil_1748.
  Starch <=> Dextrin + Maltose (R02112, EC 3.2.1.1). Catalysed by alpha-amylase: Mzhil_0346; alpha-amylase: Mzhil_1393, Mzhil_1394.
  Maltodextrin => Maltose. Maltodextrin + H2O <=> Maltose (R11262, EC 3.2.1.1). Catalysed by alpha-amylase: Mzhil_0346; alpha-amylase: Mzhil_1393, Mzhil_1394.

[Compounds on the reference map, across all species]
UDP-glucose; D-Glucose; D-Fructose 6-phosphate; Sucrose; D-Glucose 6-phosphate; D-Fructose; D-Glucose 1-phosphate; Cellobiose; Maltose; Isomaltose; Starch; Dextran; GDP-glucose; ADP-glucose; CDP-glucose; beta-D-Glucose 1-phosphate; alpha,alpha'-Trehalose 6-phosphate; Amylose; Dextrin; Cellulose; beta-D-Glucoside; 1,3-beta-D-Glucan; Cyclomaltodextrin; alpha,alpha-Trehalose; alpha-D-Glucose 1,6-bisphosphate; Levanbiose; Cellodextrin; Maltodextrin; Sucrose 6'-phosphate; Maltose 6'-phosphate; (2,1-beta-D-Fructosyl)n; 6-Phospho-beta-D-glucosyl-(1,4)-D-glucose; 3-Ketosucrose; Levan; 1-alpha-D-[(1->4)-alpha-D-Glucosyl](n-1)-alpha-D-glucopyranoside; Sucrose 6-phosphate; alpha-Maltose 1-phosphate

[Related pathways]
  Glycolysis / Gluconeogenesis; Amino sugar and nucleotide sugar metabolism
